Organism: Solanum lycopersicum
Source: MapMan bin assignment (MapMan store resource 539)

Genes assigned to this bin (1):
- LOC101257274 (uncharacterized LOC101257274)

MapMan bin: Cellular respiration > oxidative phosphorylation > ATP synthase complex > membrane MF0 subcomplex > subunit f
Identifier: 2.4.6.1.6
Parent bin: Cellular respiration > oxidative phosphorylation > ATP synthase complex > membrane MF0 subcomplex
